Pathway: Citrate cycle (TCA cycle) - Chitinibacter fontanus
KEGG pathway cfon00020
Organism: Chitinibacter fontanus (Prokaryotes > Bacteria > Betaproteobacteria > Chitinibacter)
The steps and any description are KEGG's general ones. This genome's genes are matched to them by orthology.
Class: Metabolism > Carbohydrate metabolism

The citrate cycle (TCA cycle, Krebs cycle) is an important aerobic pathway for the final steps of the oxidation of carbohydrates and fatty acids. The cycle starts with acetyl-CoA, the activated form of acetate, derived from glycolysis and pyruvate oxidation for carbohydrates and from beta oxidation of fatty acids. The two-carbon acetyl group in acetyl-CoA is transferred to the four-carbon compound of oxaloacetate to form the six-carbon compound of citrate. In a series of reactions two carbons in citrate are oxidized to CO2 and the reaction pathway supplies NADH for use in the oxidative phosphorylation and other metabolic processes. The pathway also supplies important precursor metabolites including 2-oxoglutarate. At the end of the cycle the remaining four-carbon part is transformed back to oxaloacetate. According to the genome sequence data, many organisms seem to lack genes for the full cycle, but contain genes for specific segments.

Citrate cycle (TCA cycle, Krebs cycle) (module M00009, complete in this genome)
Step 1: Acetyl-CoA + Oxaloacetate <=> Citrate. Citrate + CoA <=> Acetyl-CoA + H2O + Oxaloacetate (R00351, EC 2.3.3.1). Catalysed by citrate synthase: gltA (HZU75_01400).
Step 2: Citrate <=> Isocitrate. Citrate <=> cis-Aconitate + H2O (R01325, EC 4.2.1.3). Catalysed by aconitate hydratase 2 / 2-methylisocitrate dehydratase: acnB (HZU75_16190). Then: Isocitrate <=> cis-Aconitate + H2O (R01900, EC 4.2.1.3). Catalysed by aconitate hydratase 2 / 2-methylisocitrate dehydratase: acnB. Alternatively: Citrate <=> Isocitrate (R01324, EC 4.2.1.3). Catalysed by aconitate hydratase 2 / 2-methylisocitrate dehydratase: acnB.
Step 3: Isocitrate => 2-Oxoglutarate. Isocitrate + NADP+ <=> Oxalosuccinate + NADPH + H+ (R01899, EC 1.1.1.42). Catalysed by isocitrate dehydrogenase: icd (HZU75_03320). Then: Oxalosuccinate <=> 2-Oxoglutarate + CO2 (R00268, EC 1.1.1.42). Catalysed by isocitrate dehydrogenase: icd. Alternatively: Isocitrate + NADP+ <=> 2-Oxoglutarate + CO2 + NADPH + H+ (R00267, EC 1.1.1.42). Catalysed by isocitrate dehydrogenase: icd.
Step 4: 2-Oxoglutarate + Enzyme N6-(lipoyl)lysine => [Dihydrolipoyllysine-residue succinyltransferase] S-succinyldihydrolipoyllysine. 2-Oxoglutarate + Thiamin diphosphate <=> 3-Carboxy-1-hydroxypropyl-ThPP + CO2 (R00621, EC 1.2.4.2). Catalysed by 2-oxoglutarate dehydrogenase E1 component: HZU75_01395. Then: 3-Carboxy-1-hydroxypropyl-ThPP + Enzyme N6-(lipoyl)lysine <=> [Dihydrolipoyllysine-residue succinyltransferase] S-succinyldihydrolipoyllysine + Thiamin diphosphate (R03316, EC 1.2.4.2). Catalysed by 2-oxoglutarate dehydrogenase E1 component: HZU75_01395. Alternatively: 2-Oxoglutarate + Enzyme N6-(lipoyl)lysine <=> [Dihydrolipoyllysine-residue succinyltransferase] S-succinyldihydrolipoyllysine + CO2 (R01700, EC 1.2.4.2). Catalysed by 2-oxoglutarate dehydrogenase E1 component: HZU75_01395.
Step 5: [Dihydrolipoyllysine-residue succinyltransferase] S-succinyldihydrolipoyllysine <=> Succinyl-CoA + Enzyme N6-(dihydrolipoyl)lysine. Succinyl-CoA + Enzyme N6-(dihydrolipoyl)lysine <=> CoA + [Dihydrolipoyllysine-residue succinyltransferase] S-succinyldihydrolipoyllysine (R02570, EC 2.3.1.61). Catalysed by 2-oxoglutarate dehydrogenase E2 component (dihydrolipoamide succinyltransferase): odhB (HZU75_01390).
Step 6: Enzyme N6-(dihydrolipoyl)lysine <=> Enzyme N6-(lipoyl)lysine. Enzyme N6-(dihydrolipoyl)lysine + NAD+ <=> Enzyme N6-(lipoyl)lysine + NADH + H+ (R07618, EC 1.8.1.4). Catalysed by dihydrolipoyl dehydrogenase: lpdA (HZU75_01385), lpdA (HZU75_03680).
Step 7: Succinyl-CoA <=> Succinate. ATP + Succinate + CoA <=> ADP + Orthophosphate + Succinyl-CoA (R00405, EC 6.2.1.5). Catalysed by succinyl-CoA synthetase alpha subunit: sucD (HZU75_01375); succinyl-CoA synthetase beta subunit: sucC (HZU75_01380).
Step 8: Succinate <=> Fumarate. Quinone + Succinate <=> Hydroquinone + Fumarate (R02164, EC 1.3.5.1). Catalysed by succinate dehydrogenase flavoprotein subunit: sdhA (HZU75_01415); succinate dehydrogenase iron-sulfur subunit: HZU75_01410; succinate dehydrogenase cytochrome b subunit: sdhC (HZU75_01425); succinate dehydrogenase membrane anchor subunit: sdhD (HZU75_01420).
Step 9: Fumarate <=> (S)-Malate. (S)-Malate <=> Fumarate + H2O (R01082, EC 4.2.1.2). Catalysed by fumarate hydratase, class I: HZU75_16845.
Step 10: (S)-Malate <=> Oxaloacetate. (S)-Malate + NAD+ <=> Oxaloacetate + NADH + H+ (R00342, EC 1.1.1.37). Catalysed by malate dehydrogenase: HZU75_01435.

Pyruvate oxidation, pyruvate => acetyl-CoA (module M00307, complete in this genome)
Step 1: Pyruvate + Thiamin diphosphate => 2-(alpha-Hydroxyethyl)thiamine diphosphate. Pyruvate + Thiamin diphosphate <=> 2-(alpha-Hydroxyethyl)thiamine diphosphate + CO2 (R00014, EC 1.2.4.1). Catalysed by pyruvate dehydrogenase E1 component: aceE (HZU75_03670).
Step 2: 2-(alpha-Hydroxyethyl)thiamine diphosphate + Enzyme N6-(lipoyl)lysine <=> [Dihydrolipoyllysine-residue acetyltransferase] S-acetyldihydrolipoyllysine + Thiamin diphosphate (R03270, EC 1.2.4.1). Catalysed by pyruvate dehydrogenase E1 component: aceE.
Step 3: [Dihydrolipoyllysine-residue acetyltransferase] S-acetyldihydrolipoyllysine <=> Acetyl-CoA + Enzyme N6-(dihydrolipoyl)lysine. Acetyl-CoA + Enzyme N6-(dihydrolipoyl)lysine <=> CoA + [Dihydrolipoyllysine-residue acetyltransferase] S-acetyldihydrolipoyllysine (R02569, EC 2.3.1.12). Catalysed by pyruvate dehydrogenase E2 component (dihydrolipoyllysine-residue acetyltransferase): aceF (HZU75_03675).
Alternative to steps 1-3: Pyruvate => Acetyl-CoA. Pyruvate + CoA + NAD+ <=> Acetyl-CoA + CO2 + NADH + H+ (R00209, EC 1.2.1.104). Catalysed by pyruvate dehydrogenase E1 component: aceE; dihydrolipoyl dehydrogenase: lpdA; pyruvate dehydrogenase E2 component (dihydrolipoyllysine-residue acetyltransferase): aceF.
Step 4: Enzyme N6-(dihydrolipoyl)lysine <=> Enzyme N6-(lipoyl)lysine. Reaction R07618 (lpdA), as in step 6 of module M00009.

Further reactions
Pyruvate => Oxaloacetate. ATP + Pyruvate + HCO3- <=> ADP + Orthophosphate + Oxaloacetate (R00344, EC 6.4.1.1). Catalysed by pyruvate carboxylase: HZU75_03135.

Compounds on the reference map, across all species
Pyruvate; Acetyl-CoA; 2-Oxoglutarate; Oxaloacetate; Succinate; Thiamin diphosphate; Phosphoenolpyruvate; Succinyl-CoA; Fumarate; (S)-Malate; Citrate; Isocitrate; cis-Aconitate; 2-(alpha-Hydroxyethyl)thiamine diphosphate; Oxalosuccinate; 3-Carboxy-1-hydroxypropyl-ThPP; Enzyme N6-(lipoyl)lysine; Enzyme N6-(dihydrolipoyl)lysine; [Dihydrolipoyllysine-residue succinyltransferase] S-succinyldihydrolipoyllysine; [Dihydrolipoyllysine-residue acetyltransferase] S-acetyldihydrolipoyllysine

Modules complete in this genome
Citrate cycle, first carbon oxidation, oxaloacetate => 2-oxoglutarate (M00010)
Citrate cycle, second carbon oxidation, 2-oxoglutarate => oxaloacetate (M00011)
Citrate cycle (TCA cycle, Krebs cycle) (M00009)
Pyruvate oxidation, pyruvate => acetyl-CoA (M00307)

Related pathways
Glycolysis / Gluconeogenesis; Fatty acid biosynthesis; Fatty acid degradation; Oxidative phosphorylation; Arginine biosynthesis; Alanine, aspartate and glutamate metabolism; Valine, leucine and isoleucine degradation; Tyrosine metabolism; D-Amino acid metabolism; Glyoxylate and dicarboxylate metabolism
